Organism: Pseudohaemophilus paraphrohaemolyticus. Proteins placed by automatic annotation (unreviewed entries).

Sub-pathway: D-glycero-alpha-D-manno-heptose 7-phosphate and D-glycero-beta-D-manno-heptose 7-phosphate from sedoheptulose 7-phosphate
Step 1 of 1: D-sedoheptulose-7-phosphate isomerase (EC 5.3.1.28). Genes: gmhA (DPV92_03660, A0A369ZPJ7)
  2 D-sedoheptulose 7-phosphate = D-glycero-alpha-D-manno-heptose 7-phosphate + D-glycero-beta-D-manno-heptose 7-phosphate [RHEA:27489]

Pathway: D-glycero-D-manno-heptose 7-phosphate biosynthesis (carbohydrate biosynthesis) in Pseudohaemophilus paraphrohaemolyticus.
